Toluene degradation - Pseudoxanthomonas spadix
KEGG pathway psd00623
Organism: Pseudoxanthomonas spadix (Prokaryotes > Bacteria > other Gammaproteobacteria > Pseudoxanthomonas)
Derived from the reference map by orthology, which does not show that the pathway is active here.
Class: Metabolism > Xenobiotics biodegradation and metabolism

[Toluene degradation, toluene => benzoate (module M00538, complete in this genome)]
(1) Toluene => Benzyl alcohol. Benzyl alcohol + 2 Oxidized ferredoxin + H2O <=> Toluene + Oxygen + 2 Reduced ferredoxin + 2 H+ (R02550, EC 1.14.15.26, 1.14.13.-). Catalysed by toluene methyl-monooxygenase: DSC_14810; toluene methyl-monooxygenase electron transfer component: DSC_14805; toluene monooxygenase system protein A: DSC_04405; toluene monooxygenase system protein B: DSC_04400; toluene monooxygenase system ferredoxin subunit: DSC_04395; toluene monooxygenase system protein D: DSC_04390; toluene monooxygenase system protein E: DSC_04385; toluene monooxygenase electron transfer component: DSC_04380.
(2) Benzyl alcohol => Benzaldehyde. Benzyl alcohol + NAD+ <=> Benzaldehyde + NADH + H+ (R01763, EC 1.1.1.90). Catalysed by aryl-alcohol dehydrogenase: DSC_14825.
(3) Benzaldehyde => Benzoate. Benzaldehyde + NAD+ + H2O <=> Benzoate + NADH + H+ (R01419, EC 1.2.1.28). Catalysed by benzaldehyde dehydrogenase (NAD): DSC_14830.

[Further reactions]
  Toluene => o-Cresol. Toluene + Oxygen + NADH + H+ <=> o-Cresol + NAD+ + H2O (R03560, EC 1.14.13.243). Catalysed by phenol/toluene 2-monooxygenase (NADH) P3/A3: DSC_04425; phenol/toluene 2-monooxygenase (NADH) P1/A1: DSC_04435; phenol/toluene 2-monooxygenase (NADH) P2/A2: DSC_04430; phenol/toluene 2-monooxygenase (NADH) P4/A4: DSC_04420; phenol/toluene 2-monooxygenase (NADH) P5/A5: DSC_04415; phenol/toluene 2-monooxygenase (NADH) P0/A0: DSC_04440.
  o-Cresol => 2,3-Dihydroxytoluene. o-Cresol + Oxygen + NADH + H+ <=> 2,3-Dihydroxytoluene + NAD+ + H2O (R03608, EC 1.14.13.243). Catalysed by phenol/toluene 2-monooxygenase (NADH) P3/A3: DSC_04425; phenol/toluene 2-monooxygenase (NADH) P1/A1: DSC_04435; phenol/toluene 2-monooxygenase (NADH) P2/A2: DSC_04430; phenol/toluene 2-monooxygenase (NADH) P4/A4: DSC_04420; phenol/toluene 2-monooxygenase (NADH) P5/A5: DSC_04415; phenol/toluene 2-monooxygenase (NADH) P0/A0: DSC_04440.
  Toluene => 3-Cresol. Toluene + Oxygen + NADPH + H+ <=> 3-Cresol + NADP+ + H2O (R03562, EC 1.14.13.-). Catalysed by toluene monooxygenase system protein A: DSC_04405; toluene monooxygenase system protein B: DSC_04400; toluene monooxygenase system ferredoxin subunit: DSC_04395; toluene monooxygenase system protein D: DSC_04390; toluene monooxygenase system protein E: DSC_04385; toluene monooxygenase electron transfer component: DSC_04380.
  3-Hydroxybenzaldehyde => 3-Hydroxybenzoate. 3-Hydroxybenzaldehyde + NAD+ + H2O <=> 3-Hydroxybenzoate + NADH + H+ (R07667, EC 1.2.1.28). Catalysed by benzaldehyde dehydrogenase (NAD): DSC_14830.
  Toluene => 4-Cresol. Toluene + NADH + H+ + Oxygen <=> 4-Cresol + NAD+ + H2O (R05666, EC 1.14.13.236). Catalysed by toluene monooxygenase system protein A: DSC_04405; toluene monooxygenase system protein B: DSC_04400; toluene monooxygenase system ferredoxin subunit: DSC_04395; toluene monooxygenase system protein D: DSC_04390; toluene monooxygenase system protein E: DSC_04385; toluene monooxygenase electron transfer component: DSC_04380.
  4-Hydroxybenzaldehyde => 4-Hydroxybenzoate. 4-Hydroxybenzaldehyde + NAD+ + H2O <=> 4-Hydroxybenzoate + NADH + H+ (R01293, EC 1.2.1.28). Catalysed by benzaldehyde dehydrogenase (NAD): DSC_14830.
  3-Chloro-2-methyldienelactone => 3-Chloro-2-methylmaleylacetate. 3-Chloro-2-methyldienelactone + H2O <=> 3-Chloro-2-methylmaleylacetate (R09220, EC 3.1.1.45). Catalysed by carboxymethylenebutenolidase: DSC_06955.
  2-Chloro-5-methyl-cis-dienelactone => 2-Chloro-5-methylmaleylacetate. 2-Chloro-5-methyl-cis-dienelactone + H2O <=> 2-Chloro-5-methylmaleylacetate (R09222, EC 3.1.1.45). Catalysed by carboxymethylenebutenolidase: DSC_06955.

[Modules complete in this genome]
  Toluene degradation, toluene => benzoate (M00538)
